EMBL GEMs Komagataeibacter medellinensis NBRC 3288: Membrane Lipid Metabolism
Organism: Komagataeibacter medellinensis NBRC 3288
45 reactions and 14 genes.
The model file names no subsystems; reactions are grouped by the subsystem or pathway that their identifiers have in BiGG, VMH, KEGG or MetaCyc, so a group may be only a fragment of its pathway.

1. Acetyl-CoA C-acetyltransferase (ACACT1r), EC 2.3.1.9
   2 Acetyl-CoA <=> Acetoacetyl-CoA + Coenzyme A  (cytosol)

2. Acetyl-CoA C-acyltransferase (butanoyl-CoA) (r) (ACACT2r), EC 2.3.1.9
   Acetyl-CoA + Butanoyl-CoA <=> 3-Oxohexanoyl-CoA + Coenzyme A  (cytosol)

3. Acetyl-CoA C-acyltransferase (hexanoyl-CoA) (r) (ACACT3r), EC 2.3.1.9
   Acetyl-CoA + Hexanoyl-CoA (n-C6:0CoA) <=> 3-Oxooctanoyl-CoA + Coenzyme A  (cytosol)

4. Acetyl-CoA C-acyltransferase (octanoyl-CoA) (r) (ACACT4r), EC 2.3.1.9
   Acetyl-CoA + Octanoyl-CoA (n-C8:0CoA) <=> 3-Oxodecanoyl-CoA + Coenzyme A  (cytosol)

5. 3-hydroxyacyl-CoA dehydrogenase (3-oxodecanoyl-CoA) (HACD4), EC 1.1.1.35
   3-Oxodecanoyl-CoA + H+ + Nicotinamide adenine dinucleotide - reduced <=> (S)-3-Hydroxydecanoyl-CoA + Nicotinamide adenine dinucleotide  (cytosol)

6. 3-hydroxyacyl-CoA dehydrogenase (3-oxodecanoyl-CoA) (HACD4i), EC 1.1.1.35
   (S)-3-Hydroxydecanoyl-CoA + Nicotinamide adenine dinucleotide => 3-Oxodecanoyl-CoA + H+ + Nicotinamide adenine dinucleotide - reduced  (cytosol)
   Genes: WP_014104934.1

7. Acetyl-CoA C-acyltransferase (tetradecanoyl-CoA) (r) (ACACT7r), EC 2.3.1.9
   Acetyl-CoA + Tetradecanoyl-CoA (n-C14:0CoA) <=> 3-Oxohexadecanoyl-CoA + Coenzyme A  (cytosol)

8. 3-hydroxyacyl-CoA dehydrogenase (3-oxohexadecanoyl-CoA) (HACD7), EC 1.1.1.35
   3-Oxohexadecanoyl-CoA + H+ + Nicotinamide adenine dinucleotide - reduced <=> (S)-3-Hydroxyhexadecanoyl-CoA + Nicotinamide adenine dinucleotide  (cytosol)

9. 3-hydroxyacyl-CoA dehydratase (3-hydroxyhexadecanoyl-CoA) (ECOAH7), EC 4.2.1.74
   (S)-3-Hydroxyhexadecanoyl-CoA <=> H2O + Trans-Hexadec-2-enoyl-CoA  (cytosol)

10. Acyl-CoA dehydrogenase (hexadecanoyl-CoA) (ACOAD7f), EC 1.3.99.3
   Flavin adenine dinucleotide oxidized + Palmitoyl-CoA (n-C16:0CoA) <=> Flavin adenine dinucleotide reduced + Trans-Hexadec-2-enoyl-CoA  (cytosol)
   Genes: WP_014106215.1

11. 3-cis-2-trans-enoyl-CoA isomerase (CTECOAI7), EC 5.3.3.8
   Hexadecenoyl-CoA (n-C16:1CoA) <=> Trans-Hexadec-2-enoyl-CoA  (cytosol)
   Genes: WP_014104934.1

12. 3-hydroxyacyl-CoA dehydrogenase (3-oxohexadecanoyl-CoA) (HACD7i), EC 1.1.1.35
   (S)-3-Hydroxyhexadecanoyl-CoA + Nicotinamide adenine dinucleotide => 3-Oxohexadecanoyl-CoA + H+ + Nicotinamide adenine dinucleotide - reduced  (cytosol)
   Genes: WP_014104934.1

13. Acetyl-CoA carboxylase (ACCOAC), EC 6.4.1.2
   Acetyl-CoA + ATP + Bicarbonate => ADP + H+ + Malonyl-CoA + Phosphate  (cytosol)
   Genes: WP_014105771.1 and WP_014105855.1 and WP_014105856.1 and WP_014106462.1

14. Malonyl-CoA-ACP transacylase (MCOATA), EC 2.3.1.86
   Acyl carrier protein + Malonyl-CoA <=> Coenzyme A + Malonyl-[acyl-carrier protein]  (cytosol)
   Genes: WP_081477912.1

15. Fatty acid biosynthesis (n-C12:0) (C120SN)
   Acetoacetyl-ACP + 14 H+ + 4 Malonyl-[acyl-carrier protein] + 10 Nicotinamide adenine dinucleotide phosphate - reduced => 4 Acyl carrier protein + 4 CO2 + Dodecanoyl-ACP (n-C12:0ACP) + 5 H2O + 10 Nicotinamide adenine dinucleotide phosphate  (cytosol)
   Genes: WP_014104043.1 and WP_014104044.1 and WP_014104601.1 and WP_014106492.1

16. Acetyl-CoA ACP transacylase (ACOATA), EC 2.3.1.86
   Acyl carrier protein + Acetyl-CoA <=> Acetyl-ACP + Coenzyme A  (cytosol)
   Genes: WP_014104044.1 or WP_014104882.1 or (WP_003618476.1 and WP_014104882.1)

17. Beta-ketoacyl-ACP synthase (KAS14), EC 2.3.1.86
   Acetyl-ACP + H+ + Malonyl-[acyl-carrier protein] => Acyl carrier protein + Acetoacetyl-ACP + CO2  (cytosol)
   Genes: WP_014104044.1 or WP_014104882.1

18. Fatty acid biosynthesis (n-C14:0) (C140SN)
   Acetoacetyl-ACP + 17 H+ + 5 Malonyl-[acyl-carrier protein] + 12 Nicotinamide adenine dinucleotide phosphate - reduced => 5 Acyl carrier protein + 5 CO2 + 6 H2O + Myristoyl-ACP (n-C14:0ACP) + 12 Nicotinamide adenine dinucleotide phosphate  (cytosol)
   Genes: WP_014104043.1 and WP_014104044.1 and WP_014104601.1 and WP_014106492.1

19. Fatty acid biosynthesis (n-C16:0) (C160SN)
   Acetoacetyl-ACP + 20 H+ + 6 Malonyl-[acyl-carrier protein] + 14 Nicotinamide adenine dinucleotide phosphate - reduced => 6 Acyl carrier protein + 6 CO2 + 7 H2O + 14 Nicotinamide adenine dinucleotide phosphate + Palmitoyl-ACP (n-C16:0ACP)  (cytosol)
   Genes: WP_014104043.1 and WP_014104044.1 and WP_014104601.1 and WP_014106492.1

20. 3-hydroxy-myristoyl-ACP synthesis (KAS16)
   Dodecanoyl-ACP (n-C12:0ACP) + 2 H+ + Malonyl-[acyl-carrier protein] + Nicotinamide adenine dinucleotide phosphate - reduced => (R)-3-Hydroxytetradecanoyl-[acyl-carrier protein] + Acyl carrier protein + CO2 + Nicotinamide adenine dinucleotide phosphate  (cytosol)
   Genes: WP_014104043.1 and WP_014104044.1

21. Beta-ketoacyl-ACP synthase (2) (KAS15), EC 2.3.1.180
   Acetyl-CoA + H+ + Malonyl-[acyl-carrier protein] => Acetoacetyl-ACP + CO2 + Coenzyme A  (cytosol)
   Genes: WP_014104044.1 or WP_014104882.1

22. Malonyl-ACP decarboxylase (MACPD), EC 4.1.1.87
   H+ + Malonyl-[acyl-carrier protein] => Acetyl-ACP + CO2  (cytosol)
   Genes: WP_014104044.1 or WP_014104882.1

23. Acyl-CoA dehydrogenase (butanoyl-CoA) (ACOAD1f), EC 1.3.99.3
   Butanoyl-CoA + Flavin adenine dinucleotide oxidized <=> Crotonoyl-CoA + Flavin adenine dinucleotide reduced  (cytosol)
   Genes: WP_014106215.1

24. 3-hydroxyacyl-CoA dehydratase (3-hydroxybutanoyl-CoA) (ECOAH1), EC 4.2.1.55
   (S)-3-Hydroxybutanoyl-CoA <=> Crotonoyl-CoA + H2O  (cytosol)

25. Acyl-CoA dehydrogenase (hexanoyl-CoA) (ACOAD2f), EC 1.3.99.3
   Flavin adenine dinucleotide oxidized + Hexanoyl-CoA (n-C6:0CoA) <=> Flavin adenine dinucleotide reduced + Trans-Hex-2-enoyl-CoA  (cytosol)
   Genes: WP_014106215.1

26. 3-hydroxyacyl-CoA dehydratase (3-hydroxyhexanoyl-CoA) (ECOAH2), EC 4.2.1.74
   (S)-3-Hydroxyhexanoyl-CoA <=> H2O + Trans-Hex-2-enoyl-CoA  (cytosol)

27. Acyl-CoA dehydrogenase (octanoyl-CoA) (ACOAD3f), EC 1.3.99.3
   Flavin adenine dinucleotide oxidized + Octanoyl-CoA (n-C8:0CoA) <=> Flavin adenine dinucleotide reduced + Trans-Oct-2-enoyl-CoA  (cytosol)
   Genes: WP_014106215.1

28. 3-hydroxyacyl-CoA dehydratase (3-hydroxyoctanoyl-CoA) (ECOAH3), EC 4.2.1.74
   (S)-3-Hydroxyoctanoyl-CoA <=> H2O + Trans-Oct-2-enoyl-CoA  (cytosol)

29. Acyl-CoA dehydrogenase (decanoyl-CoA) (ACOAD4f), EC 1.3.99.3
   Decanoyl-CoA (n-C10:0CoA) + Flavin adenine dinucleotide oxidized <=> Trans-Dec-2-enoyl-CoA + Flavin adenine dinucleotide reduced  (cytosol)
   Genes: WP_014106215.1

30. Acyl-CoA dehydrogenase (dodecanoyl-CoA) (ACOAD5f), EC 1.3.99.3
   Dodecanoyl-CoA (n-C12:0CoA) + Flavin adenine dinucleotide oxidized => Trans-Dodec-2-enoyl-CoA + Flavin adenine dinucleotide reduced  (cytosol)
   Genes: WP_014106215.1

31. 3-hydroxyacyl-CoA dehydratase (3-hydroxydodecanoyl-CoA) (ECOAH5), EC 4.2.1.74
   (S)-3-Hydroxydodecanoyl-CoA <=> Trans-Dodec-2-enoyl-CoA + H2O  (cytosol)

32. Acyl-CoA dehydrogenase (tetradecanoyl-CoA) (ACOAD6f), EC 1.3.99.3
   Flavin adenine dinucleotide oxidized + Tetradecanoyl-CoA (n-C14:0CoA) <=> Flavin adenine dinucleotide reduced + Trans-Tetradec-2-enoyl-CoA  (cytosol)
   Genes: WP_014106215.1

33. 3-cis-2-trans-enoyl-CoA isomerase (CTECOAI6), EC 5.3.3.8
   Tetradecenoyl-CoA (n-C14:1CoA) <=> Trans-Tetradec-2-enoyl-CoA  (cytosol)
   Genes: WP_014104934.1

34. Acyl-CoA dehydrogenase (octadecanoyl-CoA) (ACOAD8f)
   Flavin adenine dinucleotide oxidized + Stearoyl-CoA (n-C18:0CoA) <=> Flavin adenine dinucleotide reduced + Trans-Octadec-2-enoyl-CoA  (cytosol)
   Genes: WP_014106215.1

35. 3-cis-2-trans-enoyl-CoA isomerase (CTECOAI8), EC 5.3.3.8
   Octadecenoyl-CoA (n-C18:1CoA) <=> Trans-Octadec-2-enoyl-CoA  (cytosol)
   Genes: WP_014104934.1

36. 3-hydroxyacyl-CoA dehydrogenase (acetoacetyl-CoA) (HACD1i), EC 1.1.1.35
   (S)-3-Hydroxybutanoyl-CoA + Nicotinamide adenine dinucleotide => Acetoacetyl-CoA + H+ + Nicotinamide adenine dinucleotide - reduced  (cytosol)
   Genes: WP_014104934.1

37. 3-hydroxyacyl-CoA dehydrogenase (3-oxohexanoyl-CoA) (HACD2i), EC 1.1.1.35
   (S)-3-Hydroxyhexanoyl-CoA + Nicotinamide adenine dinucleotide => 3-Oxohexanoyl-CoA + H+ + Nicotinamide adenine dinucleotide - reduced  (cytosol)
   Genes: WP_014104934.1

38. 3-hydroxyacyl-CoA dehydrogenase (3-oxooctanoyl-CoA) (HACD3i), EC 1.1.1.35
   (S)-3-Hydroxyoctanoyl-CoA + Nicotinamide adenine dinucleotide => 3-Oxooctanoyl-CoA + H+ + Nicotinamide adenine dinucleotide - reduced  (cytosol)
   Genes: WP_014104934.1

39. 3-hydroxyacyl-CoA dehydrogenase (3-oxododecanoyl-CoA) (HACD5i), EC 1.1.1.35
   (S)-3-Hydroxydodecanoyl-CoA + Nicotinamide adenine dinucleotide => 3-Oxododecanoyl-CoA + H+ + Nicotinamide adenine dinucleotide - reduced  (cytosol)
   Genes: WP_014104934.1

40. CDP-Diacylglycerol pyrophostatase (Ecoli) (CDAPPA_EC)
   H2O + 0.02 CDPdiacylglycerol (E coli) => CMP + 2 H+ + 0.02 Phosphatidate (E.coli)  (cytosol)

41. CDP-Diacylglycerol synthetase (Ecoli) (DASYN_EC)
   CTP + H+ + 0.02 Phosphatidate (E.coli) <=> Diphosphate + 0.02 CDPdiacylglycerol (E coli)  (cytosol)
   Genes: WP_014106486.1

42. 3-hydroxyacyl-CoA dehydrogenase (3-oxotetradecanoyl-CoA) (HACD6), EC 1.1.1.35
   3-Oxotetradecanoyl-CoA + H+ + Nicotinamide adenine dinucleotide - reduced <=> (S)-3-Hydroxytetradecanoyl-CoA + Nicotinamide adenine dinucleotide  (cytosol)

43. 3-hydroxyacyl-CoA dehydrogenase (3-oxotetradecanoyl-CoA) (HACD6i), EC 1.1.1.35
   (S)-3-Hydroxytetradecanoyl-CoA + Nicotinamide adenine dinucleotide => 3-Oxotetradecanoyl-CoA + H+ + Nicotinamide adenine dinucleotide - reduced  (cytosol)
   Genes: WP_014104934.1

44. 3-hydroxyacyl-CoA dehydrogenase (3-oxooctadecanoyl-CoA), peroxisomal (HACD8), EC 1.1.1.35
   3-Oxooctadecanoyl-CoA + H+ + Nicotinamide adenine dinucleotide - reduced <=> (S)-3-Hydroxyoctadecanoyl-CoA + Nicotinamide adenine dinucleotide  (cytosol)

45. 3-hydroxyacyl-CoA dehydrogenase (3-oxooctadecanoyl-CoA) (HACD8i), EC 1.1.1.35
   (S)-3-Hydroxyoctadecanoyl-CoA + Nicotinamide adenine dinucleotide => 3-Oxooctadecanoyl-CoA + H+ + Nicotinamide adenine dinucleotide - reduced  (cytosol)
   Genes: WP_014104934.1

Genes: WP_014105771.1, WP_014105855.1, WP_014105856.1, WP_014106462.1, WP_014106215.1, WP_014104044.1, WP_014104882.1, WP_003618476.1, WP_014104043.1, WP_014104601.1, WP_014106492.1, WP_014104934.1, WP_014106486.1, WP_081477912.1